tRNA modification in Herbiconiux SALV-R1

Genome GCF_013113715.1 (Actinomycetota); 22 of 67 orthologous groups present.

- DusA, tRNA-dihydrouridine synthase (COG0042; EC 1.3.1.91): HL652_RS08735 (WP_216604048.1, 396 aa)
- MiaA, tRNA A37 N6-isopentenylltransferase MiaA (COG0324; EC 2.5.1.75): HL652_RS04930 (WP_171704260.1, 322 aa)
- MiaB, tRNA A37 methylthiotransferase MiaB (COG0621; EC 2.8.4.3): HL652_RS04925 (WP_171704259.1, 538 aa)
- TsaB, tRNA A37 threonylcarbamoyladenosine modification protein TsaB (COG1214): HL652_RS01400 (WP_171703652.1, 202 aa)
- TsaC, tRNA A37 threonylcarbamoyladenosine synthetase subunit TsaC/SUA5/YrdC (COG0009; EC 2.7.7.87): HL652_RS09100 (WP_171705040.1, 220 aa)
- TsaD, tRNA A37 threonylcarbamoyltransferase TsaD (COG0533; EC 2.3.1.234): HL652_RS01405 (WP_253743568.1, 516 aa)
- TsaE, tRNA A37 threonylcarbamoyladenosine biosynthesis protein TsaE (COG0802): HL652_RS01395 (WP_171707112.1, 145 aa)
- TcdA, tRNA A37 threonylcarbamoyladenosine dehydratase (COG1179): HL652_RS13640 (WP_171705826.1, 317 aa)
- TrmD, tRNA G37 N-methylase TrmD (COG0336; EC 2.1.1.228): HL652_RS03865 (WP_171704074.1, 232 aa)
- MnmA, tRNA U34 2-thiouridine synthase MnmA/TrmU, contains the PP-loop ATPase domain (COG0482; EC 2.8.1.13): HL652_RS04065 (WP_171704107.1, 374 aa)
- PcnB, tRNA nucleotidyltransferase/poly(A) polymerase (COG0617; EC 2.7.7.72): HL652_RS18785 (WP_171706717.1, 480 aa)
- Gcd14, tRNA A58 N-methylase Trm61 (COG2519; EC 2.1.1.220): HL652_RS03540 (WP_171704018.1, 295 aa), HL652_RS07640 (WP_171704778.1, 336 aa)
- SpoU, tRNA G18 (ribose-2'-O)-methylase SpoU (COG0566; EC 2.1.1.34): HL652_RS01855 (WP_171703730.1, 344 aa), HL652_RS05005 (WP_171704274.1, 266 aa), HL652_RS07715 (WP_253743723.1, 271 aa), HL652_RS14515 (WP_171705969.1, 292 aa), HL652_RS17260 (WP_171706446.1, 215 aa)
- TadA, tRNA(Arg) A34 adenosine deaminase TadA (COG0590; EC 3.5.4.33): HL652_RS00045 (WP_171707086.1, 143 aa), HL652_RS09255 (WP_171705065.1, 166 aa), HL652_RS14505 (WP_171705967.1, 158 aa)
- TilS, tRNA(Ile)-lysidine synthase TilS/MesJ or tRNA-C32 2-thiocytidine synthase TtcA (COG0037; EC 6.3.4.19;EC 2.8.1.-): HL652_RS00665 (WP_171703520.1, 354 aa)
- Trm4, tRNA-C34 or C48 C5-methylase Trm4/Trm9 (COG0144; EC:2.1.1.229;EC 2.1.1.-): HL652_RS08100 (WP_171704864.1, 495 aa)
- TrmA, tRNA/tmRNA/rRNA uracil-C5-methylase, TrmA/RlmC/RlmD family (COG2265; EC 2.1.1.35;EC 2.1.1.189;EC 2.1.1.190): HL652_RS13050 (WP_171705722.1, 452 aa)
- CmoB, tRNA-U34 carboxymethyltransferase CmoB (COG0500; EC 2.5.1.-): HL652_RS01810 (WP_171703721.1, 269 aa)
- CmoM, tRNA-U34 5-carboxymethoxyuridine methylase CmoM (COG2227; EC:2.1.1.-): HL652_RS08835 (WP_171704992.1, 246 aa), HL652_RS11605 (WP_171705461.1, 294 aa)
- TrmR, tRNA 5-hydroxyU34 O-methylase TrmR/YrrM (COG4122; EC 2.1.1.-): HL652_RS10020 (WP_171705192.1, 210 aa)
- TruA, tRNA-U38,U39,U40 pseudouridine synthase TruA (COG0101; EC 5.4.99.12): HL652_RS01350 (WP_171703643.1, 294 aa)
- TruB, tRNA-U55 pseudouridine synthase TruB (COG0130; EC 5.4.99.25): HL652_RS09000 (WP_216604085.1, 310 aa)
Not found in this genome: MiaE (COG4445), Bud32 (COG3642), Pcc1 (COG2892), Trm11 (COG1041), TrmB (COG0220), MnmC (COG4121), MnmE (COG0486), MnmG (COG0445), QueA (COG0809), QueC (COG0603), QueD (COG0720), QueE (COG0602), QueFC (COG0780), QueG (COG1600), CCA1 (COG1746), Cgi121 (COG1617), Pus10 (COG1258), SEN2 (COG1676), SelU (COG2603), Tan1 (COG1818), RluF (COG1187), Tgt (COG0343), Thg1 (COG4021), TiaS (COG1571), TmcA (COG1444), TmcAL (COG1323), Trl1 (COG5324), Trm5 (COG2520), Trm7 (COG0293), TrmFO (COG1206), TrmJ (COG0565), Dcm (COG0270), TapT (COG1187), TrmK (COG2384), TrmL (COG0219), TrmN6 (COG4123), TrmO (COG1720), TrmY (COG1901), Trm1 (COG1867), Trm10 (COG2419), Trm14 (COG0116), TruD (COG0585), Tyw1 (COG0731), Tyw3 (COG1590),  (COG2117)
